Styrene degradation in Amphimedon queenslandica
Subsystem of Path2Models BMID000000142200, a genome-scale metabolic model of Amphimedon queenslandica. It holds 2 reactions and 2 genes.
The model assigns no subsystems; reactions are grouped by the KEGG pathway of their KEGG reaction, so a group may be only a fragment of its pathway. Arrows are two-way because the pipeline did not curate directions.

1. 4-Maleylacetoacetate cis-trans-isomerase (MNXR3379_i), EC 5.2.1.2
   4-maleylacetoacetate <=> 4-fumarylacetoacetate(2-)  (intracellular)
   Genes: LOC100639769

2. 4-fumarylacetoacetate fumarylhydrolase (MNXR2339_i), EC 3.7.1.2
   H2O + 4-fumarylacetoacetate(2-) <=> H(+) + acetoacetate + fumarate(2-)  (intracellular)
   Genes: LOC100639242